# Potri.010G181000 targets (part 7 of 8)

Organism: Populus trichocarpa
Source: PlantRegMap
Method: promoter scan with the factor's binding motif, no further support

Genes with the motif in their promoter, continued:
Potri.004G108200, Potri.001G188000, Potri.014G055500, Potri.001G233600, Potri.014G112800, Potri.008G018600, Potri.002G110500, Potri.001G135100, Potri.005G257900, Potri.005G037500, Potri.014G097700, Potri.T007000, Potri.013G147800, Potri.012G045000, Potri.007G034500, Potri.017G096400, Potri.004G095000, Potri.017G012300, Potri.010G170300, Potri.005G211200, Potri.008G072800, Potri.008G073500, Potri.001G151300, Potri.011G046400, Potri.009G037700,
Potri.001G040100, Potri.002G165800, Potri.015G018900, Potri.002G104300, Potri.012G046400, Potri.017G106600, Potri.002G056800, Potri.003G147700, Potri.003G019400, Potri.001G243300, Potri.014G064700, Potri.007G055000, Potri.006G095700, Potri.001G399000, Potri.006G228600, Potri.010G110700, Potri.010G053300, Potri.006G202900, Potri.001G205800, Potri.005G167800, Potri.004G007400, Potri.001G083500, Potri.009G042300, Potri.001G136700, Potri.011G051600,
Potri.007G142100, Potri.003G093300, Potri.001G130500, Potri.012G132900, Potri.014G066100, Potri.014G143100, Potri.006G211700, Potri.001G465800, Potri.002G099900, Potri.019G030300, Potri.005G076100, Potri.011G134400, Potri.010G235000, Potri.004G074200, Potri.003G201200, Potri.004G077100, Potri.008G055900, Potri.012G114900, Potri.006G153300, Potri.016G073700, Potri.005G117100, Potri.001G088200, Potri.001G073100, Potri.011G066400, Potri.006G066400,
Potri.006G200100, Potri.003G204300, Potri.014G034600, Potri.002G088700, Potri.001G193300, Potri.001G160200, Potri.010G038100, Potri.004G104300, Potri.010G126500, Potri.006G115800, Potri.012G069100, Potri.008G176900, Potri.011G066900, Potri.002G075100, Potri.001G270100, Potri.002G137000, Potri.019G035300, Potri.019G077700, Potri.001G437900, Potri.001G257300, Potri.008G160600, Potri.001G121300, Potri.002G038300, Potri.002G020900, Potri.002G230300,
Potri.019G058200, Potri.008G133800, Potri.010G021800, Potri.008G048700, Potri.010G148700, Potri.013G149000, Potri.002G212500, Potri.009G095400, Potri.002G036000, Potri.008G092100, Potri.019G109500, Potri.004G222200, Potri.014G103300, Potri.018G112900, Potri.003G020200, Potri.008G068100, Potri.006G226500, Potri.001G388900, Potri.015G115700, Potri.001G369000, Potri.T095100, Potri.010G221300, Potri.001G463100, Potri.008G075700, Potri.010G149400,
Potri.019G010800, Potri.001G183500, Potri.010G232100, Potri.011G004200, Potri.004G047600, Potri.005G174000, Potri.013G113500, Potri.016G094700, Potri.014G114800, Potri.007G095400, Potri.001G256100, Potri.007G119900, Potri.003G220900, Potri.001G186000, Potri.008G177500, Potri.016G035100, Potri.016G042600, Potri.009G148400, Potri.006G247200, Potri.005G200000, Potri.008G164700, Potri.006G139500, Potri.006G229400, Potri.002G175600, Potri.008G069100,
Potri.012G027300, Potri.004G118800, Potri.001G342700, Potri.001G021000, Potri.010G047200, Potri.016G067500, Potri.017G032700, Potri.003G022100, Potri.001G286600, Potri.019G005000, Potri.015G139500, Potri.014G176600, Potri.015G091800, Potri.004G029100, Potri.002G004800, Potri.003G004600, Potri.010G144200, Potri.015G117900, Potri.011G147000, Potri.004G070000, Potri.008G153600, Potri.018G070300, Potri.012G067800, Potri.006G173600, Potri.001G425700,
Potri.018G081300, Potri.014G017100, Potri.002G219500, Potri.012G124000, Potri.005G050200, Potri.019G016500, Potri.014G088300, Potri.013G122800, Potri.001G262400, Potri.019G074600, Potri.009G095600, Potri.001G350500, Potri.014G059300, Potri.015G078900, Potri.016G001900, Potri.008G164000, Potri.001G312500, Potri.010G230100, Potri.005G202800, Potri.018G061500, Potri.010G154400, Potri.004G187100, Potri.002G081300, Potri.008G017200, Potri.006G069800,
Potri.013G044100, Potri.010G217500, Potri.006G196800, Potri.015G039600, Potri.017G143900, Potri.001G090300, Potri.015G105000, Potri.017G038900, Potri.011G056000, Potri.003G067500, Potri.016G073500, Potri.004G010000, Potri.005G179100, Potri.006G276000, Potri.010G247200, Potri.003G142500, Potri.013G114600, Potri.009G040900, Potri.002G034000, Potri.013G113200, Potri.011G161500, Potri.008G000400, Potri.001G404500, Potri.001G043800, Potri.001G252300,
Potri.003G027400, Potri.007G092100, Potri.010G013600, Potri.009G010600, Potri.001G468900, Potri.001G453600, Potri.005G206300, Potri.005G182200, Potri.001G241200, Potri.012G113500, Potri.006G021900, Potri.006G178800, Potri.013G096200, Potri.013G131100, Potri.005G187000, Potri.011G086500, Potri.011G024100, Potri.007G123300, Potri.004G030700, Potri.012G118000, Potri.018G147100, Potri.003G015300, Potri.004G014300, Potri.006G239300, Potri.015G033600,
Potri.016G080000, Potri.012G002200, Potri.005G083700, Potri.004G067300, Potri.004G099000, Potri.001G261300, Potri.012G094300, Potri.016G135400, Potri.002G125000, Potri.010G072900, Potri.002G194700, Potri.014G172800, Potri.004G108900, Potri.001G032800, Potri.014G148100, Potri.006G091900, Potri.004G126500, Potri.015G118200, Potri.006G133700, Potri.010G255500, Potri.003G175900, Potri.004G225200, Potri.010G157900, Potri.T012100, Potri.002G263400,
Potri.012G088300, Potri.003G023300, Potri.002G011400, Potri.003G082300, Potri.001G371700, Potri.004G124600, Potri.001G026900, Potri.004G105600, Potri.019G051700, Potri.012G080600, Potri.004G035900, Potri.T180000, Potri.013G076600, Potri.011G059200, Potri.005G066700, Potri.019G044500, Potri.008G125900, Potri.008G002400, Potri.005G140900, Potri.002G033500, Potri.006G008000, Potri.T129100, Potri.016G031100, Potri.011G141400, Potri.013G083500,
Potri.014G030200, Potri.005G158000, Potri.010G243000, Potri.015G097600, Potri.001G152100, Potri.T107900, Potri.005G170700, Potri.010G223900, Potri.006G112200, Potri.014G067800, Potri.018G005100, Potri.T030600, Potri.001G395300, Potri.016G078600, Potri.002G094600, Potri.019G096300, Potri.T071300, Potri.007G031100, Potri.001G247600, Potri.015G095300, Potri.013G158100, Potri.T002500, Potri.001G081000, Potri.008G057500, Potri.002G212900,
Potri.001G244100, Potri.012G000200, Potri.017G130000, Potri.009G139000, Potri.002G110600, Potri.005G167700, Potri.018G066200, Potri.009G141900, Potri.008G046000, Potri.007G022500, Potri.006G036200, Potri.006G070200, Potri.001G033500, Potri.010G078600, Potri.010G219200, Potri.004G091800, Potri.008G018100, Potri.004G226600, Potri.015G026900, Potri.007G066700, Potri.011G047800, Potri.005G233800, Potri.015G135700, Potri.009G064000, Potri.012G100700,
Potri.T058200, Potri.004G168500, Potri.013G096800, Potri.002G042000, Potri.013G086900, Potri.014G135600, Potri.002G230200, Potri.009G037100, Potri.T089200, Potri.010G202900, Potri.001G295600, Potri.001G214400, Potri.018G038400, Potri.014G054600, Potri.004G052200, Potri.004G190900, Potri.008G218200, Potri.012G066600, Potri.005G014900, Potri.016G090000, Potri.004G208100, Potri.T010900, Potri.015G123800, Potri.009G123700, Potri.014G147200,
Potri.017G109100, Potri.012G089000, Potri.018G105700, Potri.002G067100, Potri.011G082000, Potri.014G171300, Potri.002G012300, Potri.002G212700, Potri.012G084900, Potri.002G244700, Potri.003G159700, Potri.005G092700, Potri.008G195200, Potri.010G141900, Potri.014G165300, Potri.001G171300, Potri.014G133500, Potri.003G067700, Potri.010G242000, Potri.005G256100, Potri.005G230900, Potri.003G061500, Potri.002G028500, Potri.002G158700, Potri.013G144200,
Potri.006G146300, Potri.013G049700, Potri.008G024100, Potri.009G116900, Potri.015G083400, Potri.008G202400, Potri.014G122400, Potri.003G066600, Potri.001G404300, Potri.004G128800, Potri.001G190800, Potri.009G010100, Potri.006G160400, Potri.002G167500, Potri.002G071000, Potri.009G132800, Potri.007G105500, Potri.009G084500, Potri.009G105500, Potri.010G182800, Potri.003G161700, Potri.016G019800, Potri.018G118600, Potri.015G137500, Potri.006G073800,
Potri.009G038000, Potri.019G129500, Potri.004G002700, Potri.014G196600, Potri.006G137300, Potri.013G121300, Potri.001G195100, Potri.017G041300, Potri.002G049000, Potri.010G069000, Potri.005G061000, Potri.016G065800, Potri.003G023100, Potri.012G104500, Potri.003G010600, Potri.016G051900, Potri.015G018400, Potri.007G047800, Potri.016G004400, Potri.001G129200, Potri.018G010700, Potri.015G102100, Potri.008G206500, Potri.014G073800, Potri.005G128100,
Potri.003G052800, Potri.006G212900, Potri.015G061500, Potri.001G032700, Potri.004G047400, Potri.010G231700, Potri.001G353500, Potri.001G326400, Potri.007G113300, Potri.007G024300, Potri.017G000500, Potri.008G185700, Potri.003G001600, Potri.009G011000, Potri.005G085100, Potri.005G158300, Potri.002G077600, Potri.018G089900, Potri.010G156900, Potri.010G051800, Potri.008G196800, Potri.008G032700, Potri.001G417400, Potri.010G016200, Potri.003G129700,
Potri.008G006300, Potri.017G025500, Potri.018G022000, Potri.018G119500, Potri.018G115900, Potri.014G190000, Potri.018G152600, Potri.013G038300, Potri.011G163700, Potri.019G012500, Potri.013G142600, Potri.002G225200, Potri.017G107200, Potri.003G002200, Potri.004G230900, Potri.010G199400, Potri.004G144000, Potri.001G350400, Potri.009G126900, Potri.004G036800, Potri.018G098400, Potri.001G328800, Potri.007G011800, Potri.T149200, Potri.001G399400,
Potri.014G069200, Potri.004G094700, Potri.008G203500, Potri.011G157500, Potri.014G076700, Potri.009G058200, Potri.010G073400, Potri.016G140700, Potri.003G144600, Potri.010G074800, Potri.014G130600, Potri.017G054900, Potri.014G063900, Potri.014G008000, Potri.015G038600, Potri.013G002400, Potri.002G019000, Potri.005G094600, Potri.012G054800, Potri.019G113900, Potri.007G119100, Potri.004G118900, Potri.T123000, Potri.002G186900, Potri.010G040500,
Potri.001G397800, Potri.011G063300, Potri.T008400, Potri.012G019800, Potri.001G312200, Potri.003G107700, Potri.009G060400, Potri.014G098800, Potri.003G161300, Potri.016G057400, Potri.003G033500, Potri.005G090800, Potri.008G151700, Potri.015G123100, Potri.017G142100, Potri.009G064900, Potri.T073400, Potri.002G126700, Potri.T092500, Potri.003G029700, Potri.002G137700, Potri.010G037000, Potri.013G019900, Potri.004G125400, Potri.013G161000,
Potri.014G138600, Potri.016G086700, Potri.017G036300, Potri.002G010900, Potri.001G446600, Potri.005G106200, Potri.003G159400, Potri.003G196700, Potri.001G149500, Potri.006G188300, Potri.012G125300, Potri.016G020100, Potri.009G054200, Potri.005G092100, Potri.007G060300, Potri.005G032700, Potri.004G065100, Potri.001G163700, Potri.017G107000, Potri.016G009300, Potri.017G111900, Potri.012G075200, Potri.013G010900, Potri.008G019800, Potri.017G148900,
Potri.001G416800, Potri.008G151100, Potri.006G221400, Potri.001G351900, Potri.007G083200, Potri.010G207700, Potri.008G064300, Potri.009G137400, Potri.011G065500, Potri.004G225400, Potri.002G153900, Potri.005G063800, Potri.005G004500, Potri.004G077000, Potri.010G023000, Potri.009G012200, Potri.004G195400, Potri.009G165100, Potri.011G016300, Potri.011G058400, Potri.016G001500, Potri.003G113800, Potri.001G071400, Potri.016G048000, Potri.010G151300,
Potri.002G068100, Potri.005G257400, Potri.010G059400, Potri.003G060100, Potri.001G286400, Potri.008G060300, Potri.004G218200, Potri.002G241200, Potri.008G163100, Potri.012G134900, Potri.001G148800, Potri.014G100400, Potri.015G112500, Potri.004G233200, Potri.011G002900, Potri.009G103600, Potri.002G151600, Potri.003G002400, Potri.019G022400, Potri.017G095600, Potri.008G034900, Potri.011G013100, Potri.009G085000, Potri.003G006600, Potri.006G266700,
Potri.016G051400, Potri.010G042700, Potri.018G019700, Potri.011G085300, Potri.003G192300, Potri.013G001200, Potri.014G070200, Potri.011G016000, Potri.011G116400, Potri.014G182200, Potri.003G087100, Potri.013G005600, Potri.005G009200, Potri.018G035400, Potri.014G106500, Potri.001G450900, Potri.015G079700, Potri.003G170500, Potri.018G030000, Potri.013G007600, Potri.006G098400, Potri.002G250400, Potri.010G228800, Potri.010G114500, Potri.005G082300,
Potri.004G186900, Potri.008G061700, Potri.014G117600, Potri.002G101800, Potri.017G150200, Potri.008G031600, Potri.013G107000, Potri.009G029200, Potri.006G102000, Potri.012G037000, Potri.001G473000, Potri.015G044500, Potri.003G050000, Potri.004G013500, Potri.011G001600, Potri.T120600, Potri.014G125700, Potri.015G062500, Potri.005G118500, Potri.003G214700, Potri.019G132100, Potri.016G053800, Potri.014G069300, Potri.002G001700, Potri.004G074100,
Potri.001G238700, Potri.010G251600, Potri.013G098600, Potri.005G033900, Potri.016G110000, Potri.003G010700, Potri.007G000200, Potri.006G079300, Potri.008G182100, Potri.012G137600, Potri.001G150400, Potri.014G152500, Potri.010G061000, Potri.019G041300, Potri.004G061500, Potri.018G115500, Potri.019G011000, Potri.005G251500, Potri.017G112000, Potri.002G111200, Potri.019G074000, Potri.014G170800, Potri.003G203800, Potri.009G058600, Potri.019G131200,
Potri.005G200600, Potri.019G033500, Potri.006G021800, Potri.009G114900, Potri.T051700, Potri.018G036100, Potri.002G242300, Potri.T080800, Potri.006G098700, Potri.017G119500, Potri.015G091300, Potri.006G241000, Potri.005G031200, Potri.008G211400, Potri.007G112900, Potri.004G114500, Potri.019G041100, Potri.001G130600, Potri.009G141700, Potri.001G366000, Potri.001G189100, Potri.005G189700, Potri.015G137400, Potri.002G215700, Potri.008G011300,
Potri.001G038800, Potri.003G193500, Potri.007G098100, Potri.001G004100, Potri.001G012600, Potri.008G045200, Potri.015G036000, Potri.006G122600, Potri.012G061800, Potri.009G045600, Potri.014G189400, Potri.005G095100, Potri.017G035700, Potri.004G086000, Potri.002G085000, Potri.005G084700, Potri.009G043900, Potri.019G124400, Potri.006G240300, Potri.001G056800, Potri.006G211600, Potri.006G246800, Potri.013G064800, Potri.T097900, Potri.005G100100,
Potri.010G235100, Potri.008G129900, Potri.006G245900, Potri.008G061600, Potri.001G113700, Potri.005G017200, Potri.001G190200, Potri.013G005900, Potri.001G146600, Potri.006G165700, Potri.001G426200, Potri.014G066900, Potri.001G374500, Potri.016G049800, Potri.005G231700, Potri.010G078700, Potri.017G019300, Potri.014G160000, Potri.002G082800, Potri.002G236200, Potri.018G090200, Potri.006G116000, Potri.010G170900, Potri.001G200200, Potri.014G165600,
Potri.003G184900, Potri.T017200, Potri.018G015100, Potri.016G106700, Potri.010G107900, Potri.008G144200, Potri.014G052600, Potri.014G122500, Potri.013G045800, Potri.008G002500, Potri.019G117500, Potri.014G041600, Potri.001G237200, Potri.002G093900, Potri.002G177800, Potri.T147300, Potri.010G206600, Potri.012G057400, Potri.010G062600, Potri.017G116500, Potri.005G104700, Potri.007G142200, Potri.004G211000, Potri.001G176800, Potri.005G121000,
Potri.003G117800, Potri.013G128200, Potri.017G055200, Potri.016G036700, Potri.015G023400, Potri.015G141000, Potri.003G127000, Potri.T131300, Potri.003G183000, Potri.010G181000, Potri.013G092600, Potri.014G161500, Potri.005G208600, Potri.006G234100, Potri.007G060800, Potri.007G104300, Potri.006G046000, Potri.008G127800, Potri.018G094200, Potri.011G013900, Potri.010G060100, Potri.008G138700, Potri.001G299200, Potri.017G077300, Potri.011G018400,
Potri.017G147200, Potri.003G086900, Potri.002G235400, Potri.006G131500, Potri.001G422200, Potri.006G034900, Potri.019G013100, Potri.001G287800, Potri.013G077500, Potri.011G157000, Potri.014G117400, Potri.004G020400, Potri.006G220400, Potri.011G091100, Potri.011G091000, Potri.003G032100, Potri.014G097800, Potri.004G089800, Potri.006G104800, Potri.001G316200, Potri.017G082600, Potri.002G214000, Potri.002G133800, Potri.016G053000, Potri.013G130600,
Potri.010G089600, Potri.008G156900, Potri.007G018200, Potri.017G081300, Potri.014G165200, Potri.019G082400, Potri.012G105400, Potri.008G016300, Potri.013G155800, Potri.012G082200, Potri.009G009100, Potri.T068100, Potri.004G001000, Potri.009G071100, Potri.011G147800, Potri.016G094900, Potri.012G070800, Potri.006G280600, Potri.005G154200, Potri.004G063000, Potri.003G186600, Potri.015G013700, Potri.016G107500, Potri.009G144800, Potri.015G044700,
Potri.004G045800, Potri.006G038300, Potri.005G151100, Potri.004G010200, Potri.001G208800, Potri.014G114200, Potri.009G105600, Potri.001G170700, Potri.011G158100, Potri.001G126300, Potri.005G232600, Potri.017G006900, Potri.010G020100, Potri.007G123900, Potri.001G416000, Potri.008G148000, Potri.006G276100, Potri.001G413300, Potri.007G014300, Potri.001G256900, Potri.001G325500, Potri.001G444600, Potri.001G145000, Potri.001G110900, Potri.008G144900,
Potri.015G090600, Potri.001G410300, Potri.005G112500, Potri.004G196200, Potri.011G032300, Potri.006G169600, Potri.009G117100, Potri.011G052100, Potri.006G126600, Potri.007G067800, Potri.001G361600, Potri.003G116400, Potri.004G027200, Potri.004G174600, Potri.006G022100, Potri.019G063900, Potri.004G050900, Potri.017G029700, Potri.008G177400, Potri.010G213200, Potri.008G190300, Potri.017G042300, Potri.011G004100, Potri.002G113700, Potri.012G123100,
Potri.010G116100, Potri.002G137400, Potri.018G038000, Potri.007G063700, Potri.010G079400, Potri.002G142300, Potri.006G087200, Potri.009G168600, Potri.006G085000, Potri.008G205100, Potri.002G085300, Potri.016G058000, Potri.T153300, Potri.012G118800, Potri.018G090900, Potri.002G071500, Potri.006G028700, Potri.004G019300, Potri.001G121400, Potri.002G078600, Potri.014G179600, Potri.004G159300, Potri.001G178000, Potri.009G092400, Potri.018G034600,
Potri.002G101900, Potri.001G254500, Potri.009G094300, Potri.006G236300, Potri.013G104100, Potri.017G090000, Potri.003G095100, Potri.012G124500, Potri.012G062700, Potri.014G114500, Potri.011G017100, Potri.005G047000, Potri.002G256600, Potri.003G150900, Potri.004G066300, Potri.009G145200, Potri.001G396400, Potri.014G054700, Potri.018G051800, Potri.006G108400, Potri.015G042500, Potri.014G070900, Potri.001G154700, Potri.003G098600, Potri.007G110700,
Potri.005G250300, Potri.001G020200, Potri.T114900, Potri.004G129400, Potri.005G049800, Potri.019G064300, Potri.019G088700, Potri.004G041800, Potri.004G197500, Potri.010G150900, Potri.006G268600, Potri.016G085300, Potri.001G290300, Potri.005G132200, Potri.014G076900, Potri.019G056200, Potri.002G089500, Potri.001G062100, Potri.005G146500, Potri.006G147000, Potri.004G030300, Potri.008G050300, Potri.010G182900, Potri.014G022300, Potri.001G376400,
Potri.013G007300, Potri.001G330100, Potri.004G177600, Potri.005G159300, Potri.018G085100, Potri.006G064200, Potri.016G018500, Potri.007G107800, Potri.003G183100, Potri.015G147200, Potri.009G106100, Potri.002G158400, Potri.005G041300, Potri.013G087600, Potri.T126700, Potri.003G127300, Potri.016G041600, Potri.013G086100, Potri.003G145900, Potri.017G082500, Potri.002G168600, Potri.009G148700, Potri.010G044100, Potri.007G118200, Potri.004G029800,
Potri.001G028300, Potri.003G119900, Potri.013G015400, Potri.005G075800, Potri.001G047300, Potri.008G018000, Potri.005G175800, Potri.015G134800, Potri.019G104700, Potri.013G105200, Potri.009G001200, Potri.010G025900, Potri.012G026600, Potri.004G112300, Potri.009G104000, Potri.017G071500, Potri.002G151800, Potri.001G243500, Potri.006G232800, Potri.013G125400, Potri.004G199600, Potri.018G138200, Potri.002G055000, Potri.004G226900, Potri.010G094800,
Potri.018G125600, Potri.004G090500, Potri.007G065300, Potri.002G217100, Potri.011G120600, Potri.003G049300, Potri.003G217400, Potri.010G049800, Potri.013G034300, Potri.017G033300, Potri.012G081600, Potri.015G041000, Potri.006G149600, Potri.019G121800, Potri.015G061200, Potri.008G118300, Potri.014G117000, Potri.T062000, Potri.002G086200, Potri.008G055300, Potri.011G025900, Potri.011G129200, Potri.006G076000, Potri.006G198400, Potri.001G288400,
Potri.013G075400, Potri.001G078700, Potri.005G053500, Potri.017G029000, Potri.014G011700, Potri.017G017300, Potri.T122300, Potri.003G117000, Potri.002G215400, Potri.018G124900, Potri.015G016100, Potri.016G139500, Potri.010G001300, Potri.016G080100, Potri.012G116800, Potri.006G159700, Potri.014G149400, Potri.003G196800, Potri.015G080700, Potri.019G069900, Potri.006G239000, Potri.006G172200, Potri.003G160600, Potri.012G140300, Potri.009G054000,
Potri.005G141100, Potri.T060700, Potri.002G159300, Potri.014G155100, Potri.017G085300, Potri.013G125100, Potri.006G052900, Potri.T051600, Potri.010G254400, Potri.012G021900, Potri.001G455500, Potri.008G217000, Potri.004G207900, Potri.001G158200, Potri.015G076400, Potri.003G043900, Potri.006G037500, Potri.003G008300, Potri.006G125200, Potri.010G247900, Potri.T040100, Potri.003G093500, Potri.015G138600, Potri.011G052400, Potri.019G121200,
Potri.006G060200, Potri.006G119200, Potri.014G121500, Potri.014G187700, Potri.018G064300, Potri.005G039600, Potri.006G257100, Potri.002G128100, Potri.018G074500, Potri.006G080300, Potri.009G111200, Potri.008G203300, Potri.019G036200, Potri.003G022300, Potri.T168500, Potri.010G029200, Potri.006G273400, Potri.001G122800, Potri.013G082500, Potri.017G137300, Potri.014G062300, Potri.011G112000, Potri.004G049400, Potri.006G274000, Potri.001G113900,
Potri.002G088100, Potri.001G099000, Potri.005G204500, Potri.001G223000, Potri.002G196200, Potri.012G004000, Potri.013G122500, Potri.018G097800, Potri.005G041100, Potri.008G023800, Potri.015G023200, Potri.004G093800, Potri.013G155900, Potri.003G157900, Potri.019G013500, Potri.013G031400, Potri.006G256400, Potri.003G066800, Potri.009G030200, Potri.015G093400, Potri.019G040700, Potri.016G020900, Potri.003G025000, Potri.001G454100, Potri.004G216300,
Potri.017G042400, Potri.005G061700, Potri.011G125900, Potri.014G181500, Potri.009G000400, Potri.008G164100, Potri.011G158800, Potri.017G058400, Potri.003G178900, Potri.001G232100, Potri.001G141600, Potri.005G024400, Potri.002G178700, Potri.004G192800, Potri.012G055600, Potri.002G141200, Potri.015G078500, Potri.010G230300, Potri.004G062700, Potri.012G116500, Potri.015G004100, Potri.007G032000, Potri.009G072400, Potri.008G041800, Potri.002G105000,
Potri.002G103300, Potri.015G084200, Potri.018G148800, Potri.001G275500, Potri.005G140000, Potri.017G054700, Potri.006G100300, Potri.019G022300, Potri.002G104000, Potri.T031200, Potri.010G068900, Potri.019G109700, Potri.006G158500, Potri.019G069100, Potri.017G137400, Potri.001G459300, Potri.001G168000, Potri.008G170900, Potri.004G135100, Potri.013G030900, Potri.002G017400, Potri.003G009300, Potri.005G148500, Potri.017G119400, Potri.016G066900,
Potri.016G005200, Potri.001G172400, Potri.014G042300, Potri.T112600, Potri.005G168800, Potri.001G394600, Potri.016G001200, Potri.009G123200, Potri.011G137500, Potri.013G089500, Potri.004G137700, Potri.017G131800, Potri.004G228800, Potri.006G276800, Potri.010G085000, Potri.002G233500, Potri.010G090400, Potri.001G241300, Potri.008G088500, Potri.006G121200, Potri.018G031200, Potri.008G046200, Potri.001G116500, Potri.007G098200, Potri.018G010400,
Potri.010G193800, Potri.001G366700, Potri.001G308800, Potri.007G113900, Potri.001G196700, Potri.005G258400, Potri.001G325000, Potri.019G001700, Potri.018G122000, Potri.011G082800, Potri.011G084500, Potri.005G132400, Potri.006G277300, Potri.014G074000, Potri.009G142900, Potri.005G214600, Potri.T036600, Potri.003G149600, Potri.019G016700, Potri.004G024800, Potri.007G059800, Potri.003G188000, Potri.006G189100, Potri.015G060900, Potri.016G095600,
Potri.006G056400, Potri.017G063600, Potri.003G064400, Potri.017G138400, Potri.002G249200, Potri.008G093300, Potri.016G048400, Potri.004G006100, Potri.005G000300, Potri.015G082400, Potri.017G119100, Potri.008G001100, Potri.005G007700, Potri.005G089700, Potri.018G110600, Potri.003G004000, Potri.004G119500, Potri.010G231100, Potri.009G161400, Potri.006G002700, Potri.001G131600, Potri.016G020200, Potri.004G024900, Potri.001G309900, Potri.004G190200,
Potri.012G057800, Potri.005G038900, Potri.010G253600, Potri.001G167000, Potri.003G065700, Potri.002G203400, Potri.018G131000, Potri.008G049700, Potri.007G098500, Potri.010G118000, Potri.017G094500, Potri.014G065100, Potri.013G134300, Potri.003G204100, Potri.002G185200, Potri.001G002600, Potri.016G136900, Potri.015G084700, Potri.018G001900, Potri.016G044900, Potri.010G008600, Potri.004G165800, Potri.010G081900, Potri.006G121600, Potri.004G039400,
Potri.010G204300, Potri.013G024800, Potri.T153400, Potri.002G194500, Potri.002G118900, Potri.005G018400, Potri.009G043000, Potri.001G409900, Potri.001G457000, Potri.017G050900, Potri.006G228900, Potri.004G047200, Potri.010G227400, Potri.001G172100, Potri.019G096900, Potri.006G104100, Potri.016G082600, Potri.011G003500, Potri.019G010400, Potri.014G071500, Potri.002G048500, Potri.003G156100, Potri.005G157700, Potri.006G026200, Potri.012G073900,
Potri.T024300, Potri.009G151700, Potri.007G080100, Potri.011G109300, Potri.014G093800, Potri.014G185300, Potri.019G037500, Potri.005G209000, Potri.003G093000, Potri.010G177400, Potri.017G082000, Potri.004G032800, Potri.T028800, Potri.019G034100, Potri.003G193000, Potri.007G122700, Potri.001G379700, Potri.008G159200, Potri.003G050700, Potri.011G105500, Potri.005G128900, Potri.001G284800, Potri.014G034700, Potri.017G107500, Potri.004G162800,
Potri.006G166200, Potri.010G117900, Potri.002G187500, Potri.002G130800, Potri.005G142600, Potri.015G041800, Potri.016G072700, Potri.T063300, Potri.019G029900, Potri.006G139100, Potri.019G021600, Potri.T070500, Potri.016G037000, Potri.018G003500, Potri.019G116200, Potri.006G093200, Potri.019G081300, Potri.019G119100, Potri.005G031700, Potri.001G076600, Potri.005G219100, Potri.005G065700, Potri.017G002000, Potri.016G086200, Potri.017G105800,
Potri.015G049100, Potri.017G103000, Potri.010G013400, Potri.003G185300, Potri.005G134200, Potri.002G131900, Potri.019G025700, Potri.001G124900, Potri.005G257300, Potri.T042200, Potri.006G145400, Potri.019G048300, Potri.010G166900, Potri.005G256700, Potri.002G123100, Potri.002G123800, Potri.005G046300, Potri.008G152100, Potri.006G079600, Potri.014G173900, Potri.011G096500, Potri.011G026600, Potri.011G114400, Potri.014G151300, Potri.012G108700,
Potri.006G101300, Potri.011G128300, Potri.003G072800, Potri.008G079200, Potri.019G120000, Potri.013G103600, Potri.003G217300, Potri.017G114000, Potri.007G134900, Potri.001G465500, Potri.013G104800, Potri.005G130300, Potri.T072900, Potri.005G246700, Potri.005G155700, Potri.002G013000, Potri.008G163900, Potri.T112400, Potri.002G169700, Potri.005G071800, Potri.T119900, Potri.007G056000, Potri.014G032700, Potri.012G045700, Potri.011G025200,
Potri.005G185900, Potri.011G039800, Potri.001G121700, Potri.008G194300, Potri.012G005700, Potri.016G036300, Potri.004G236100, Potri.009G075600, Potri.002G198700, Potri.013G078500, Potri.001G433600, Potri.008G169900, Potri.002G063700, Potri.007G140800, Potri.010G248900, Potri.007G067100, Potri.001G024900, Potri.001G428700, Potri.017G075500, Potri.011G038600, Potri.006G278000, Potri.016G035300, Potri.T055400, Potri.010G233400, Potri.005G101700,
Potri.002G217600, Potri.003G059700, Potri.T132700, Potri.006G250400, Potri.002G139500, Potri.013G072900, Potri.017G037300, Potri.019G076500, Potri.012G095100, Potri.010G120500, Potri.019G096400, Potri.014G109300, Potri.002G176600, Potri.007G108100, Potri.001G236900, Potri.017G065900, Potri.002G180200, Potri.001G005700, Potri.005G102000, Potri.004G104900, Potri.001G290100, Potri.008G120900, Potri.003G077100, Potri.016G003700, Potri.001G451100,
Potri.003G049500, Potri.016G099500, Potri.010G205200, Potri.018G142000, Potri.001G044500, Potri.001G243400, Potri.016G116300, Potri.005G090500, Potri.011G119700, Potri.019G112500, Potri.002G110700, Potri.001G046100, Potri.009G022300, Potri.001G350800, Potri.001G078400, Potri.003G096900, Potri.014G144100, Potri.015G093000, Potri.002G089600, Potri.010G048300, Potri.002G002900, Potri.001G378900, Potri.004G177100, Potri.014G146600, Potri.014G047200,
Potri.009G065300, Potri.013G108400, Potri.008G077800, Potri.004G227600, Potri.003G185500, Potri.012G084400, Potri.003G077700, Potri.012G066100, Potri.006G187900, Potri.019G023200, Potri.009G066800, Potri.002G222200, Potri.011G050800, Potri.002G177600, Potri.009G048300, Potri.005G062200, Potri.018G127600, Potri.002G178500, Potri.005G240300, Potri.017G054400, Potri.004G219800, Potri.014G130000, Potri.001G061000, Potri.017G144400, Potri.T030300,
Potri.019G088400, Potri.001G185200, Potri.017G013500, Potri.010G244700, Potri.004G044900, Potri.001G383000, Potri.005G219500, Potri.003G221200, Potri.002G063200, Potri.005G213200, Potri.007G079700, Potri.002G189400, Potri.003G070700, Potri.018G034100, Potri.004G053600, Potri.011G058800, Potri.T063500, Potri.010G119700, Potri.001G426800, Potri.008G167800, Potri.005G237900, Potri.008G103000, Potri.017G025600, Potri.006G061100, Potri.005G055300
